panAsp_v1 (panAsp-GEM): Steroid biosynthesis
Organism: Aspergillus oryzae
21 reactions and 21 genes.

- 2 2-trans,6-trans-farnesyl diphosphate + NADPH -> 2 diphosphate + squalene + NADP(+) in the cytoplasm. Squalene synthase (EC 2.5.1.21), encoded by AO090010000204.
- oxygen + squalene + NADP(+) -> NADPH + (S)-2,3-epoxysqualene in the cytoplasm. Squalene monooxygenase (EC 1.14.99.7), encoded by AO090701000685.
- (S)-2,3-epoxysqualene -> lanosterol in the cytoplasm. Oxidosqualene lanosterol cyclase (EC 5.4.99.7), encoded by AO090166000068;AO090166000067 or AO090020000194;AO090102000611.
- lanosterol [cytoplasm] + oxygen [cytoplasm] + FADH2 [mitochondrion] -> 4,4-dimethylcholesta-8,14,24-trienol [cytoplasm] + FAD [mitochondrion]. Sterol 14-demethylase (EC 1.14.13.70), encoded by AO090026000842;AO090026000841;AO090020000357;AO090003000205.
- 4,4-dimethylcholesta-8,14,24-trienol + NADPH -> 14-demethyllanosterol + NADP(+) in the cytoplasm. C-14 sterol reductase (EC 1.3.1.70), encoded by AO090023000728 or AO090009000362.
- 14-demethyllanosterol + 3 oxygen -> intermediate methylzymosterol I in the cytoplasm. C-4 methyl sterol oxidase (EC 1.14.13.72), encoded by AO090206000001 or AO090005000286 or AO090010000667;AO090010000666.
- intermediate methylzymosterol I -> CO2 + intermediate methylzymosterol II in the cytoplasm. C-3 sterol dehydrogenase (EC 1.1.1.170), encoded by AO090120000187.
- intermediate methylzymosterol II + NADPH -> 4alpha-methylzymosterol + NADP(+) in the cytoplasm. C-3 sterol keto reductase (EC 1.1.1.270), encoded by AO090003001070.
- 4alpha-methylzymosterol + 3 oxygen -> intermediate zymosterol I in the cytoplasm. C-4 methyl sterol oxidase (EC 1.14.13.72), encoded by AO090206000001 or AO090005000286 or AO090010000667;AO090010000666.
- intermediate zymosterol I -> CO2 + intermediate zymosterol II in the cytoplasm. C-3 sterol dehydrogenase (EC 1.1.1.170), encoded by AO090120000187.
- intermediate zymosterol II + NADPH -> zymosterol + NADP(+) in the cytoplasm. C-3 sterol keto reductase (EC 1.1.1.270), encoded by AO090003001070.
- S-adenosyl-L-methionine + zymosterol -> fecosterol + S-adenosyl-L-homocysteine in the cytoplasm. Sterol 24-c-methyltransferase (EC 2.1.1.41), encoded by AO090012000933;AO090012000932 or AO090011000289.
- S-adenosyl-L-methionine + zymosterol <-> fecosterol + S-adenosyl-L-homocysteine in the cytoplasm. S-Adenosyl-L-methionine:zymosterol C-methyltransferase (EC 2.1.1.41), encoded by cluster_13422. Added from OtherAsp via addRxnsAndMets()
- S-adenosyl-L-methionine + Cycloartenol <-> S-adenosyl-L-homocysteine + 24-Methylidenecycloartanol in the cytoplasm. OtherAsp_R07481 (EC 2.1.1.41), encoded by cluster_13422. Added from OtherAsp via addRxnsAndMets()
- fecosterol -> episterol in the cytoplasm. C-8 sterol isomerase (EC 5.-.-.-), encoded by AO090003000904.
- episterol + NADPH + oxygen -> 5,7,24(28)-ergostatrienol + NADP(+) in the cytoplasm. C-4 methyl sterol oxidase (EC 1.14.13.72), encoded by AO090206000001 or AO090005000286 or AO090010000667;AO090010000666.
- 5,7,24(28)-ergostatrienol + NADPH + oxygen -> 5,7,22,24(28)-ergostatetraenol + NADP(+) in the cytoplasm. Sterol C-22 desaturase (EC 1.14.14.-), encoded by AO090003000253;AO090003000954.
- 5,7,22,24(28)-ergostatetraenol + NADPH -> ergosterol + NADP(+) in the cytoplasm. c-24(28) sterol reductase (EC 1.3.1.71), encoded by AO090012000966;AO090012000963;AO090012000964 or AO090026000130 or AO090005000559.
- zymosterol <-> cholesta-7,24-dien-3?-ol in the cytoplasm. delta8,24-Cholestadien-3beta-ol delta7-delta8-isomerase (EC 5.3.3.5), encoded by cluster_15582. Added from OtherAsp via addRxnsAndMets()
- 5alpha-cholest-7-en-3beta-ol <-> 5alpha-Cholest-8-en-3beta-ol in the cytoplasm. 5alpha-Cholest-7-en-3beta-ol delta7-delta8-isomerase (EC 5.3.3.5), encoded by cluster_15582. Added from OtherAsp via addRxnsAndMets()
- 4alpha-Methylfecosterol <-> 24-Methylenelophenol in the cytoplasm. OtherAsp_R07484 (EC 5.3.3.5), encoded by cluster_15582. Added from OtherAsp via addRxnsAndMets()